Organism: Succinivibrio dextrinosolvens ASCUSBF53, genome GCF_016747875.1 (Gammaproteobacteria); 7 of 8 orthologous groups of one pathway present.

- PdxB, 4-phosphoerythronate dehydrogenase (COG1052; EC 1.1.1.290): JKJ12_RS03735 (WP_202108780.1, 337 aa)
  4-phospho-D-erythronate + NAD(+) = (R)-3-hydroxy-2-oxo-4-phosphooxybutanoate + NADH + H(+)
- dxs, Deoxyxylulose-5-phosphate synthase (COG1154; EC 2.2.1.7): JKJ12_RS03020 (WP_200805056.1, 624 aa)
  D-glyceraldehyde 3-phosphate + pyruvate + H(+) = 1-deoxy-D-xylulose 5-phosphate + CO2
- pdxA, 4-hydroxy-L-threonine phosphate dehydrogenase PdxA (COG1995; EC 1.1.1.262): JKJ12_RS08370 (WP_202107975.1, 332 aa), JKJ12_RS10365 (WP_202108200.1, 336 aa)
  4-(phosphooxy)-L-threonine + NAD(+) = 3-amino-2-oxopropyl phosphate + CO2 + NADH
- pdxK, Pyridoxal/pyridoxine/pyridoxamine kinase (COG2240; EC 2.7.1.35): JKJ12_RS08410 (WP_202107980.1, 271 aa)
  pyridoxal + ATP = pyridoxal 5'-phosphate + ADP + H(+)
- pdxH, Pyridoxine/pyridoxamine 5'-phosphate oxidase (COG0259; EC 1.4.3.5): JKJ12_RS04760 (WP_202108925.1, 213 aa)
  (1) pyridoxamine 5'-phosphate + O2 + H2O = pyridoxal 5'-phosphate + H2O2 + NH4(+). (2) pyridoxine 5'-phosphate + O2 = pyridoxal 5'-phosphate + H2O2
- SNZ1, Pyridoxal 5'-phosphate synthase subunit PdxS (COG0214; EC 4.3.3.6): JKJ12_RS04795 (WP_202108932.1, 291 aa)
  aldehydo-D-ribose 5-phosphate + D-glyceraldehyde 3-phosphate + L-glutamine = pyridoxal 5'-phosphate + L-glutamate + phosphate + 3 H2O + H(+)
- SNZ2, Pyridoxal 5'-phosphate synthase subunit PdxT (glutamine amidotransferase) (COG0311; EC 4.3.3.6): JKJ12_RS04790 (WP_202108931.1, 185 aa)
  aldehydo-D-ribose 5-phosphate + D-glyceraldehyde 3-phosphate + L-glutamine = pyridoxal 5'-phosphate + L-glutamate + phosphate + 3 H2O + H(+)
Not found in this genome: pdxJ (COG0854)

Pathway or system: Pyridoxal phosphate biosynthesis.
